L-threonine degradation via propanoate pathway in Jeotgalicoccus meleagridis

Class: Amino-acid degradation. Proteins placed by automatic annotation (unreviewed entries).

Sub-pathway: propanoate from L-threonine
Step 1 of 4: threonine ammonia-lyase (EC 4.3.1.19). Genes: tdcB_2 (JEODO184_01691, A0A6V7RNY3)
  L-threonine = 2-oxobutanoate + NH4(+) [RHEA:22108]
